Biotin metabolism - Gordonia iterans
KEGG pathway git00780
Organism: Gordonia iterans (Prokaryotes > Bacteria > Actinomycetota > Gordonia)
Projected from a reference pathway through KEGG orthologs, so not all of it need apply to this organism.
Class: Metabolism > Metabolism of cofactors and vitamins

[Biotin biosynthesis, pimeloyl-ACP/CoA => biotin (module M00123, complete in this genome)]
(1) Pimeloyl-[acyl-carrier protein] => 8-Amino-7-oxononanoate. Pimeloyl-[acyl-carrier protein] + L-Alanine <=> 8-Amino-7-oxononanoate + Acyl-carrier protein + CO2 (R10124, EC 2.3.1.47). Catalysed by 8-amino-7-oxononanoate synthase: C6V83_12535.
(2) New starting compound: Pimeloyl-CoA => 8-Amino-7-oxononanoate. Pimeloyl-CoA + L-Alanine <=> 8-Amino-7-oxononanoate + CoA + CO2 (R03210, EC 2.3.1.47). Catalysed by 8-amino-7-oxononanoate synthase: C6V83_12535.
(3) 8-Amino-7-oxononanoate => 7,8-Diaminononanoate. S-Adenosyl-L-methionine + 8-Amino-7-oxononanoate <=> S-Adenosyl-4-methylthio-2-oxobutanoate + 7,8-Diaminononanoate (R03231, EC 2.6.1.62). Catalysed by adenosylmethionine---8-amino-7-oxononanoate aminotransferase: C6V83_12540.
(4) 7,8-Diaminononanoate => Dethiobiotin. ATP + 7,8-Diaminononanoate + CO2 <=> ADP + Orthophosphate + Dethiobiotin (R03182, EC 6.3.3.3). Catalysed by dethiobiotin synthetase: C6V83_12530.
(5) Dethiobiotin => Biotin. Dethiobiotin + Sulfur donor + 2 S-Adenosyl-L-methionine + 2 e- + 2 H+ <=> Biotin + 2 L-Methionine + 2 5'-Deoxyadenosine (R01078, EC 2.8.1.6). Catalysed by biotin synthase: C6V83_12525.

[Further reactions]
* 3-Ketoglutaryl-[acp] methyl ester => 3-Hydroxyglutaryl-[acp] methyl ester. 3-Ketoglutaryl-[acp] methyl ester + NADPH + H+ <=> 3-Hydroxyglutaryl-[acp] methyl ester + NADP+ (R10116, EC 1.1.1.100). Catalysed by 3-oxoacyl-[acyl-carrier protein] reductase: C6V83_00390, C6V83_01030, C6V83_05600.
* 3-Ketopimeloyl-[acp] methyl ester => 3-Hydroxypimeloyl-[acp] methyl ester. 3-Ketopimeloyl-[acp] methyl ester + NADPH + H+ <=> 3-Hydroxypimeloyl-[acp] methyl ester + NADP+ (R10120, EC 1.1.1.100). Catalysed by 3-oxoacyl-[acyl-carrier protein] reductase: C6V83_00390, C6V83_01030, C6V83_05600.
* 8-Amino-7-(carboxyamino)nonanoate => Dethiobiotin. 8-Amino-7-(carboxyamino)nonanoate + ATP <=> Dethiobiotin + ADP + Orthophosphate (R12934, EC 6.3.3.3). Catalysed by dethiobiotin synthetase: C6V83_12530.
* Biotin => Biotinyl-5'-AMP. ATP + Biotin <=> Diphosphate + Biotinyl-5'-AMP (R01074, EC 6.3.4.15). Catalysed by BirA family transcriptional regulator, biotin operon repressor / biotin---[acetyl-CoA-carboxylase] ligase: C6V83_07175.
* Biotinyl-5'-AMP => Holo-[carboxylase]. Biotinyl-5'-AMP + Apo-[carboxylase] <=> AMP + Holo-[carboxylase] (R05145, EC 6.3.4.15). Catalysed by BirA family transcriptional regulator, biotin operon repressor / biotin---[acetyl-CoA-carboxylase] ligase: C6V83_07175.

[Modules complete in this genome]
* Biotin biosynthesis, pimeloyl-ACP/CoA => biotin (M00123)
